Thiamine biosynthesis in Streptococcus thermophilus JIM 8232

Genome GCF_000253395.1 (Bacilli); 3 of 11 orthologous groups present.

- ThiD, Hydroxymethylpyrimidine/phosphomethylpyrimidine kinase (COG0351; EC 2.7.1.49;EC 2.7.4.7): STH8232_RS00900 (WP_014621077.1, 253 aa)
- ThiI, Adenylyl- and sulfurtransferase ThiI (COG0301; EC 2.8.1.4): STH8232_RS02290 (WP_011680792.1, 407 aa)
- ThiN, Thiamine pyrophosphokinase (COG1564; EC 2.7.6.2): STH8232_RS08875 (WP_014608709.1, 210 aa)
Not found in this genome: ThiC (COG0422), ThiS (COG2104), ThiE (COG0352), ThiG (COG2022), ThiH (COG1060), ThiL (COG0611), ThiM (COG2145), ThiR (COG1992)
